L-proline biosynthesis in Acidiplasma aeolicum

Class: Amino-acid biosynthesis. Proteins placed by automatic annotation (unreviewed entries).

Sub-pathway: L-proline from L-glutamate 5-semialdehyde
Step 1 of 1: pyrroline-5-carboxylate reductase (EC 1.5.1.2). Genes: proC (AOG54_05910, A0A0Q1B2M9)
  L-proline + NAD(+) = (S)-1-pyrroline-5-carboxylate + NADH + 2 H(+) [RHEA:14105]
  L-proline + NADP(+) = (S)-1-pyrroline-5-carboxylate + NADPH + 2 H(+) [RHEA:14109]
